One subsystem of EMBL GEMs Sandarakinorhabdus limnophila DSM 17366, a genome-scale metabolic model of Sandarakinorhabdus limnophila DSM 17366: 3 reactions and 1 gene.
The model file names no subsystems; reactions are grouped by the subsystem or pathway that their identifiers have in BiGG, VMH, KEGG or MetaCyc, so a group may be only a fragment of its pathway.

1. Dihydroneopterin aldolase
   Dihydroneopterin -> Glycolaldehyde + 2 Amino 4 hydroxy 6 hydroxymethyl 7 8 dihydropteridine  (cytosol)

2. Dihydropteroate synthase
   4-Aminobenzoate + 2 Amino 4 hydroxy 6 hydroxymethyl 7 8 dihydropteridine -> Dihydropteroate + H2O  (cytosol)
   Genes: folP

3. PABB, EC 2.6.1.85
   Chorismate + Ammonium -> 4-amino-4-deoxychorismate + H2O  (cytosol)

Subsystem: Folate biosynthesis